# Glyoxylate and dicarboxylate metabolism - Scomber scombrus (Atlantic mackerel)
KEGG pathway ssco00630
Organism: Scomber scombrus (Atlantic mackerel) (Eukaryotes > Animals > Fishes > other Teleostei)
The steps and any description are KEGG's general ones. This genome's genes are matched to them by orthology.
Class: Metabolism > Carbohydrate metabolism

[Propanoyl-CoA metabolism, propanoyl-CoA => succinyl-CoA (module M00741, complete in this genome)]
1. Propanoyl-CoA => (S)-Methylmalonyl-CoA. ATP + Propanoyl-CoA + HCO3- <=> ADP + Orthophosphate + (S)-Methylmalonyl-CoA (R01859, EC 6.4.1.3). Catalysed by propionyl-CoA carboxylase alpha subunit: pcca (133992053); propionyl-CoA carboxylase beta subunit: pccb (134000372).
2. (S)-Methylmalonyl-CoA => (R)-Methylmalonyl-CoA. (R)-Methylmalonyl-CoA <=> (S)-Methylmalonyl-CoA (R02765, EC 5.1.99.1). Catalysed by methylmalonyl-CoA/ethylmalonyl-CoA epimerase: mcee (133977797).
3. (R)-Methylmalonyl-CoA <=> Succinyl-CoA (R00833, EC 5.4.99.2). Catalysed by methylmalonyl-CoA mutase: mmut (133997674).

[Photorespiration (module M00532, partly present)]
1. D-Ribulose 1,5-bisphosphate => 2-Phosphoglycolate + 3-Phospho-D-glycerate. Reaction R03140. No gene is listed for this step.
2. 2-Phosphoglycolate => Glycolate. 2-Phosphoglycolate + H2O <=> Glycolate + Orthophosphate (R01334, EC 3.1.3.18). Catalysed by phosphoglycolate phosphatase: pgp (134003769).
3. Glycolate + Oxygen <=> Glyoxylate + Hydrogen peroxide (R00475, EC 1.1.3.15). Catalysed by (S)-2-hydroxy-acid oxidase: hao2 (133993475), hao1 (133999196).
4. Hydrogen peroxide => Oxygen. 2 Hydrogen peroxide <=> Oxygen + 2 H2O (R00009, EC 1.11.1.6). Catalysed by catalase: cat (133982572).
5. From the product of step 3: Glyoxylate + L-Glutamate => 2-Oxoglutarate + Glycine. Glycine + 2-Oxoglutarate <=> Glyoxylate + L-Glutamate (R00372, EC 2.6.1.44). Catalysed by alanine-glyoxylate transaminase / (R)-3-amino-2-methylpropionate-pyruvate transaminase: 133995395, 133995764; alanine-glyoxylate transaminase / serine-glyoxylate transaminase / serine-pyruvate transaminase: agxta (133984669), agxtb (133990341).
  Alternative to step 5: Glyoxylate => Glycine. L-Alanine + Glyoxylate <=> Pyruvate + Glycine (R00369, EC 2.6.1.44). Catalysed by alanine-glyoxylate transaminase / (R)-3-amino-2-methylpropionate-pyruvate transaminase: 133995395, 133995764; alanine-glyoxylate transaminase / serine-glyoxylate transaminase / serine-pyruvate transaminase: agxta, agxtb.
6. Glycine => L-Serine. 5,10-Methylenetetrahydrofolate + Glycine + H2O <=> Tetrahydrofolate + L-Serine (R00945, EC 2.1.2.1). Catalysed by glycine hydroxymethyltransferase: shmt2 (133977575), 133987315, shmt1 (133999131).
7. L-Serine + Glyoxylate <=> Hydroxypyruvate + Glycine (R00588, EC 2.6.1.45). Catalysed by alanine-glyoxylate transaminase / serine-glyoxylate transaminase / serine-pyruvate transaminase: agxta, agxtb.
8. Hydroxypyruvate => D-Glycerate. D-Glycerate + NAD+ <=> Hydroxypyruvate + NADH + H+ (R01388, EC 1.1.1.81). Catalysed by glyoxylate/hydroxypyruvate reductase: grhpra (133985797), grhprb (133990937). Alternatively: D-Glycerate + NADP+ <=> Hydroxypyruvate + NADPH + H+ (R01392, EC 1.1.1.79, 1.1.1.81). Catalysed by glyoxylate/hydroxypyruvate reductase: grhpra, grhprb.
9. D-Glycerate => 3-Phospho-D-glycerate. Reaction R01514. No gene is listed for this step.
10. From the product of step 7: Glycine => Ammonia. Glycine + Tetrahydrofolate + NAD+ <=> 5,10-Methylenetetrahydrofolate + Ammonia + CO2 + NADH + H+ (R01221, EC 1.4.1.27). Catalysed by glycine cleavage system P protein (glycine dehydrogenase): gldc (133978691); dihydrolipoyl dehydrogenase: dldh (133982303); glycine cleavage system T protein (aminomethyltransferase): amt (133988366); glycine cleavage system H protein: 133981858, gcshb (133983652).

[Glyoxylate cycle (module M00012, partly present)]
1. Acetyl-CoA + Oxaloacetate <=> Citrate. Citrate + CoA <=> Acetyl-CoA + H2O + Oxaloacetate (R00351, EC 2.3.3.1). Catalysed by citrate synthase: cs (133987469).
2. Citrate <=> cis-Aconitate. Citrate <=> cis-Aconitate + H2O (R01325, EC 4.2.1.3). Catalysed by aconitate hydratase: 133999579, aco2 (134003638), aco1 (134006351).
3. cis-Aconitate <=> Isocitrate. Isocitrate <=> cis-Aconitate + H2O (R01900, EC 4.2.1.3). Catalysed by aconitate hydratase: 133999579, aco2, aco1.
4. Isocitrate => Glyoxylate. Reaction R00479. No gene is listed for this step.
5. Acetyl-CoA + Glyoxylate => (S)-Malate. Reaction R00472 or R00473 then R10612. No gene is listed for this step.
6. (S)-Malate <=> Oxaloacetate. (S)-Malate + NAD+ <=> Oxaloacetate + NADH + H+ (R00342, EC 1.1.1.37). Catalysed by malate dehydrogenase: mdh1ab (133991793), 134000040; malate dehydrogenase: mdh2 (133983181).

[Further reactions]
  Acetyl-CoA => Acetoacetyl-CoA. 2 Acetyl-CoA <=> CoA + Acetoacetyl-CoA (R00238, EC 2.3.1.9). Catalysed by acetyl-CoA C-acetyltransferase: acat1 (133994447), acat2 (133997513).
  (2S)-Ethylmalonyl-CoA <=> (2R)-Ethylmalonyl-CoA (R09979, EC 5.1.99.1). Catalysed by methylmalonyl-CoA/ethylmalonyl-CoA epimerase: mcee.
  Glycolate <=> Glyoxylate. Glycolate + NADP+ <=> Glyoxylate + NADPH + H+ (R00465, EC 1.1.1.79). Catalysed by glyoxylate/hydroxypyruvate reductase: grhpra, grhprb.
  L-Glutamate => L-Glutamine. ATP + L-Glutamate + Ammonia <=> ADP + Orthophosphate + L-Glutamine (R00253, EC 6.3.1.2). Catalysed by glutamine synthetase: glulb (133984430), 133986040, 133990422, 133995247.
  Hydroxypyruvate <=> 2-Hydroxy-3-oxopropanoate (R01394, EC 5.3.1.22). Catalysed by hydroxypyruvate isomerase: hyi (133984476).
  D-Glycerate => 2-Phospho-D-glycerate. D-Glycerate + ATP <=> 2-Phospho-D-glycerate + ADP (R08572, EC 2.7.1.165). Catalysed by glycerate 2-kinase: glyctk (133977320).
  Acetate => Acetyl-CoA. ATP + Acetate + CoA <=> AMP + Diphosphate + Acetyl-CoA (R00235, EC 6.2.1.1). Catalysed by acetyl-CoA synthetase: 133987980, acss2l (133991273), 133991579, 133997454.
  4-Hydroxy-2-oxoglutarate <=> Pyruvate + Glyoxylate (R00470, EC 4.1.3.16). Catalysed by 4-hydroxy-2-oxoglutarate aldolase: hoga1 (133998075).
  N-Formylderivatives => Formate. L-Formylkynurenine + H2O <=> Formate + L-Kynurenine (R01959, EC 3.5.1.9). Catalysed by arylformamidase: afmid (134002285).

[Modules complete in this genome]
  Propanoyl-CoA metabolism, propanoyl-CoA => succinyl-CoA (M00741)
  Glycine cleavage system (M00621)
